A KEGG organism pathway
Organism: Selenomonas sputigena (Prokaryotes > Bacteria > other Bacillota > Selenomonas)
The steps and any description are KEGG's general ones. This genome's genes are matched to them by orthology.

Interactions and regulation (reference wiring, genes placed by orthology):
* L-Glutamine is linked to the complex of Selsp_0577 [glnQ] + Selsp_0576 [glnP] + Selsp_0575 [glnH] (relation type not given).
* Fe3+ is linked to Selsp_1269 [afuA] (relation type not given).
* Molybdate is linked to the complex of Selsp_0708 [modC] + Selsp_0707 [modB] + Selsp_0709 [modA] (relation type not given).
* Lipopolysaccharide is linked to the complex of Selsp_1894 [lptB] + Selsp_1893 [lptG] (relation type not given).
* Heme is linked to the complex of Selsp_0602 [ccmA] + Selsp_0603 [ccmB] + Selsp_0604 [ccmC] (relation type not given).
* Betaine/Choline/L-Proline is linked to the complex of Selsp_2010 [opuA] + Selsp_2011 [opuC] (relation type not given).
* L-Valine/L-Leucine/L-Isoleucine is linked to the complex of Selsp_0475 [livF] + Selsp_0476 [livG] + Selsp_0477 [livM] + Selsp_0478 [livH] + Selsp_0479 [livK] (relation type not given).
* D-Methionine is linked to the complex of Selsp_2108 [metN] + Selsp_2107 [metI] + Selsp_2106 [metQ] (relation type not given).
* Phospholipid is linked to the complex of Selsp_1809 [mlaF] + Selsp_1810 [mlaE] + Selsp_1808 [mlaD] (relation type not given).
* Zinc cation is linked to the complex of Selsp_2004 [znuC] + Selsp_2003 [znuB] + Selsp_1283 [znuA] (relation type not given).
* Zinc cation/Manganese/Fe2+ is linked to the complex of Selsp_0237 [troB] + Selsp_0239 [troD] + Selsp_0238 [troC] + Selsp_0236 [troA] (relation type not given).
* D-Galactofuranose is linked to Selsp_0275 [ytfQ] (relation type not given).
* Biotin is linked to Selsp_0193 [bioY]/Selsp_0936 [bioY] (relation type not given).
* Biotin is linked to the complex of Selsp_0865 [ecfT]/Selsp_1192 [ecfT] + Selsp_0863 [ecfA1] + Selsp_0193 [bioY]/Selsp_0936 [bioY] + Selsp_0864 [ecfA2] (relation type not given).
* myo-Inositol is linked to Selsp_2160 [inositol transport system substrate-binding protein] (relation type not given).

Genes:
* Selsp_0709: molybdenum ABC transporter, periplasmic molybdate-binding protein [K02020]
* Selsp_0707: molybdate ABC transporter, inner membrane subunit [K02018]
* Selsp_0708: Fe(3+)-transporting ATPase [K02017; EC 7.3.2.5]
* Selsp_1269: extracellular solute-binding protein family 1 [K02012]
* Selsp_2011: ABC-type glycine betaine transport, periplasmic subunit [K05845]
* Selsp_2010: Polyamine-transporting ATPase [K05847; EC 7.6.2.9]
* Selsp_1808: Mammalian cell entry related domain protein [K02067]
* Selsp_1810: protein of unknown function DUF140 [K02066]
* Selsp_1809: Fe(3+)-transporting ATPase [K02065]
* Selsp_0275: periplasmic binding protein/LacI transcriptional regulator [K23508]
* Selsp_2160: periplasmic binding protein/LacI transcriptional regulator [K17213]
* Selsp_0575: ABC-type transporter, periplasmic subunit family 3 [K10036]
* Selsp_0576: polar amino acid ABC transporter, inner membrane subunit [K10037]
* Selsp_0577: Fe(3+)-transporting ATPase [K10038; EC 7.4.2.1]
* Selsp_0479: Extracellular ligand-binding receptor [K01999]
* Selsp_0478: ABC-type transporter, integral membrane subunit [K01997]
* Selsp_0477: ABC-type transporter, integral membrane subunit [K01998]
* Selsp_0476: Phosphonate-transporting ATPase [K01995]
* Selsp_0475: Fe(3+)-transporting ATPase [K01996]
* Selsp_2106: lipoprotein, YaeC family [K02073]
* Selsp_2107: ABC-type transporter, integral membrane subunit [K02072]
* Selsp_2108: Phosphonate-transporting ATPase [K02071]
* Selsp_1283: ABC-type metal ion transporter, periplasmic subunit [K09815]
* Selsp_2003: ABC-type transporter, integral membrane subunit [K09816]
* Selsp_2004: ABC transporter related protein [K09817; EC 7.2.2.20]
* Selsp_0236: ABC-type metal ion transporter, periplasmic subunit [K11707]
* Selsp_0238: ABC-type transporter, integral membrane subunit [K11708]
* Selsp_0239: ABC-type transporter, integral membrane subunit [K11709]
* Selsp_0237: Phosphonate-transporting ATPase [K11710; EC 7.2.2.5]
* Selsp_0193: BioY protein [K03523]
* Selsp_0936: BioY protein [K03523]
* Selsp_0865: ABC-type transporter, integral membrane subunit [K16785]
* Selsp_1192: ABC-type transporter, integral membrane subunit [K16785]
* Selsp_0863: Polyamine-transporting ATPase [K16786; EC 7.-.-.-]
* Selsp_0864: Fe(3+)-transporting ATPase [K16787; EC 7.-.-.-]
* Selsp_0604: cytochrome c assembly protein [K02195]
* Selsp_0603: cytochrome c-type biogenesis protein CcmB [K02194]
* Selsp_0602: heme exporter protein CcmA [K02193; EC 7.6.2.5]
* Selsp_1893: permease YjgP/YjgQ family protein [K11720]
* Selsp_1894: Sulfate-transporting ATPase [K06861; EC 7.5.2.5]
* Selsp_1296: protein of unknown function DUF214 [K09811]
* Selsp_1297: cell division ATP-binding protein FtsE [K09812]
* Selsp_1600: Xenobiotic-transporting ATPase [K14698; EC 7.-.-.-]
* Selsp_1599: Xenobiotic-transporting ATPase [K14699; EC 7.-.-.-]
* Selsp_1902: lipid A ABC exporter, fused ATPase and inner membrane subunits MsbA [K11085; EC 7.5.2.6]
* Selsp_1646: ABC transporter, CydDC cysteine exporter (CydDC-E) family, permease/ATP-binding protein CydC [K16012]
* Selsp_1645: ABC transporter, CydDC cysteine exporter (CydDC-E) family, permease/ATP-binding protein CydD [K16013]
* Selsp_2033: ABC transporter domain-containing protein [K02471]

The pathway described above: ABC transporters - Selenomonas sputigena
KEGG pathway ssg02010
Class: Environmental Information Processing > Membrane transport

The ATP-binding cassette (ABC) transporters form one of the largest known protein families, and are widespread in bacteria, archaea, and eukaryotes. They couple ATP hydrolysis to active transport of a wide variety of substrates such as ions, sugars, lipids, sterols, peptides, proteins, and drugs. The structure of a prokaryotic ABC transporter usually consists of three components; typically two integral membrane proteins each having six transmembrane segments, two peripheral proteins that bind and hydrolyze ATP, and a periplasmic (or lipoprotein) substrate-binding protein. Many of the genes for the three components form operons as in fact observed in many bacterial and archaeal genomes. On the other hand, in a typical eukaryotic ABC transporter, the membrane spanning protein and the ATP-binding protein are fused, forming a multi-domain protein with the membrane-spanning domain (MSD) and the nucleotide-binding domain (NBD).
